EMBL GEMs Jeotgalibacillus campisalis SF 57: Transport, Outer Membrane Porin
Organism: Jeotgalibacillus campisalis SF 57
65 reactions and 1 gene.
The model file names no subsystems; reactions are grouped by the subsystem or pathway that their identifiers have in BiGG, VMH, KEGG or MetaCyc, so a group may be only a fragment of its pathway.

reaction | equation | compartment | EC | gene rule | PMID
LalaDgluMdap (tripeptide) transport via diffusion (extracellular to periplasm) | L-alanine-D-glutamate-meso-2,6-diaminoheptanedioate [extracellular space] <-> L-alanine-D-glutamate-meso-2,6-diaminoheptanedioate [periplasm] | several | - | - | -
5-Dehydro-D-gluconate transport via diffusion (extracellular to periplasm) | 5-Dehydro-D-gluconate [extracellular space] <-> 5-Dehydro-D-gluconate [periplasm] | several | - | - | -
Acetoacetate transport via diffusion (extracellular to periplasm) | Acetoacetate [extracellular space] <-> Acetoacetate [periplasm] | several | - | - | -
Acetate transport via diffusion (extracellular to periplasm) | Acetate [extracellular space] <-> Acetate [periplasm] | several | - | WP_041058635.1 | -
GlcNAc-anhMurNAc transport via diffusion (extracellular to periplasm) | N-Acetyl-D-glucosamine(anhydrous)N-Acetylmuramic acid [extracellular space] <-> N-Acetyl-D-glucosamine(anhydrous)N-Acetylmuramic acid [periplasm] | several | - | - | -
L-aspartate transport via diffusion (extracellular to periplasm) | L-Aspartate [extracellular space] <-> L-Aspartate [periplasm] | several | - | - | -
Butanesulfonate transport via diffusion (extracellular to periplasm) | Butanesulfonate [extracellular space] <-> Butanesulfonate [periplasm] | several | - | WP_041058635.1 | -
Butyrate transport via diffusion (extracellular to periplasm) | Butyrate (n-C4:0) [extracellular space] <-> Butyrate (n-C4:0) [periplasm] | several | - | WP_041058635.1 | -
Calcium (Ca+2) transport via diffusion (extracellular to periplasm) | Calcium [extracellular space] <-> Calcium [periplasm] | several | 3.6.3.8 | WP_041058635.1 | -
Cadmium (Cd+2) transport via diffusion (extracellular to periplasm) | Cadmium [extracellular space] <-> Cadmium [periplasm] | several | - | WP_041058635.1 | -
Choline transport via diffusion (extracellular to periplasm) | Choline [extracellular space] <-> Choline [periplasm] | several | - | - | -
Chloride (Cl-1) transport via diffusion (extracellular to periplasm) | Chloride [extracellular space] <-> Chloride [periplasm] | several | - | WP_041058635.1 | -
CO2 transport via diffusion (extracellular to periplasm) | CO2 [extracellular space] <-> CO2 [periplasm] | several | - | WP_041058635.1 | -
Cobalt (Co+2) transport via diffusion (extracellular to periplasm) | Co2+ [extracellular space] <-> Co2+ [periplasm] | several | - | WP_041058635.1 | -
L-carnitine transport via diffusion (extracellular to periplasm) | L-Carnitine [extracellular space] <-> L-Carnitine [periplasm] | several | - | - | -
Copper (Cu+2) transport via diffusion (extracellular to periplasm) | Cu2+ [extracellular space] <-> Cu2+ [periplasm] | several | - | WP_041058635.1 | -
D-Alanine transport via diffusion (extracellular to periplasm) | D-Alanine [extracellular space] <-> D-Alanine [periplasm] | several | - | - | -
Decanoate transport via diffusion (extracellular to periplasm) | Decanoate (n-C10:0) [extracellular space] <-> Decanoate (n-C10:0) [periplasm] | several | - | - | -
Ethanesulfonate transport via diffusion (extracellular to periplasm) | Ethanesulfonate [extracellular space] <-> Ethanesulfonate [periplasm] | several | - | WP_041058635.1 | -
Ethanol transport via diffusion (extracellular to periplasm) | Ethanol [extracellular space] <-> Ethanol [periplasm] | several | - | WP_041058635.1 | -
Iron (II) transport via diffusion (extracellular to periplasm) | Fe2+ [extracellular space] <-> Fe2+ [periplasm] | several | - | WP_041058635.1 | -
Iron (III) transport via diffusion (extracellular to periplasm) | Fe3+ [extracellular space] <-> Fe3+ [periplasm] | several | - | WP_041058635.1 | -
Formate transport via diffusion (extracellular to periplasm) | Formate [extracellular space] <-> Formate [periplasm] | several | - | WP_041058635.1 | -
Glycero-3-phosphoethanolamine transport via diffusion (extracellular to periplasm) | Sn-Glycero-3-phosphoethanolamine [extracellular space] <-> Sn-Glycero-3-phosphoethanolamine [periplasm] | several | - | - | -
D-galactose transport via diffusion (extracellular to periplasm) | D-Galactose [extracellular space] <-> D-Galactose [periplasm] | several | - | - | -
D-glucuronat transport via diffusion (extracellular to periplasm) | D-Glucuronate [extracellular space] <-> D-Glucuronate [periplasm] | several | - | WP_041058635.1 | -
Glycerol transport via diffusion (extracellular to periplasm) | Glycerol [extracellular space] <-> Glycerol [periplasm] | several | - | WP_041058635.1 | -
H2O transport via diffusion (extracellular to periplasm) | H2O [extracellular space] <-> H2O [periplasm] | several | - | WP_041058635.1 (can also be spontaneous) | -
H2s transport via diffusion (extracellular to periplasm) | Hydrogen sulfide [extracellular space] <-> Hydrogen sulfide [periplasm] | several | - | - | -
Hydrogen transport via diffusion (extracellular to periplasm) | H2 [extracellular space] <-> H2 [periplasm] | several | - | WP_041058635.1 | -
Mercury (Hg+2) transport via diffusion (extracellular to periplasm) | Hg2+ [extracellular space] <-> Hg2+ [periplasm] | several | - | - | -
Proton transport via diffusion (extracellular to periplasm) | H+ [extracellular space] <-> H+ [periplasm] | several | - | WP_041058635.1 | -
Hypoxanthine transport via diffusion (extracellular to periplasm) | Hypoxanthine [extracellular space] <-> Hypoxanthine [periplasm] | several | - | WP_041058635.1 | -
L-idonate transport via diffusion (extracellular to periplasm) | L-Idonate [extracellular space] <-> L-Idonate [periplasm] | several | - | - | -
L-isoleucine transport via diffusion (extracellular to periplasm) | L-Isoleucine [extracellular space] <-> L-Isoleucine [periplasm] | several | - | WP_041058635.1 | -
Isethionate transport via diffusion (extracellular to periplasm) | Isethionic acid [extracellular space] <-> Isethionic acid [periplasm] | several | - | WP_041058635.1 | -
Potassium transport via diffusion (extracellular to periplasm) | Potassium [extracellular space] <-> Potassium [periplasm] | several | - | WP_041058635.1 | -
L-leucine transport via diffusion (extracellular to periplasm) | L-Leucine [extracellular space] <-> L-Leucine [periplasm] | several | - | WP_041058635.1 | -
Methanol transport via diffusion (extracellular to periplasm) | Methanol [extracellular space] <-> Methanol [periplasm] | several | - | WP_041058635.1 | -
Magnesium (Mg+2) transport via diffusion (extracellular to periplasm) | Magnesium [extracellular space] <-> Magnesium [periplasm] | several | - | WP_041058635.1 | -
Manganese (Mn+2) transport via diffusion (extracellular to periplasm) | Mn2+ [extracellular space] <-> Mn2+ [periplasm] | several | - | WP_041058635.1 | -
Molybdate transport via diffusion (extracellular to periplasm) | Molybdate [extracellular space] <-> Molybdate [periplasm] | several | - | WP_041058635.1 | -
Methanesulfonate transport via diffusion (extracellular to periplasm) | Methanesulfonate [extracellular space] <-> Methanesulfonate [periplasm] | several | - | WP_041058635.1 | -
Sodium transport via diffusion (extracellular to periplasm) | Sodium [extracellular space] <-> Sodium [periplasm] | several | - | WP_041058635.1 | -
Ammonia transport via diffusion (extracellular to periplasm) | Ammonium [extracellular space] <-> Ammonium [periplasm] | several | - | WP_041058635.1 (can also be spontaneous) | -
Nickel transport via diffusion (extracellular to periplasm) | Nickel [extracellular space] <-> Nickel [periplasm] | several | - | WP_041058635.1 | -
Nitrite transport via diffusion (extracellular to periplasm) | Nitrite [extracellular space] <-> Nitrite [periplasm] | several | - | WP_041058635.1 | -
Nitrate transport via diffusion (extracellular to periplasm) | Nitrate [extracellular space] <-> Nitrate [periplasm] | several | - | WP_041058635.1 | -
Octanoate transport via diffusion (extracellular to periplasm) | Octanoate (n-C8:0) [extracellular space] <-> Octanoate (n-C8:0) [periplasm] | several | - | - | -
Phosphate transport via diffusion (extracellular to periplasm) | Phosphate [extracellular space] <-> Phosphate [periplasm] | several | - | WP_041058635.1 | -
Propionate transport via diffusion | Propionate (n-C3:0) [extracellular space] <-> Propionate (n-C3:0) [periplasm] | several | - | WP_041058635.1 | -
3-phenylpropionate transport via diffusion (extracellular to periplasm) | Phenylpropanoate [extracellular space] <-> Phenylpropanoate [periplasm] | several | - | - | -
L-proline transport via diffusion (extracellular to periplasm) | L-Proline [extracellular space] <-> L-Proline [periplasm] | several | - | - | -
Putrescine transport via diffusion (extracellular to periplasm) | Putrescine [extracellular space] <-> Putrescine [periplasm] | several | - | - | -
Pyruvate transport via diffusion (extracellular to periplasm) | Pyruvate [extracellular space] <-> Pyruvate [periplasm] | several | - | WP_041058635.1 | -
L-serine transport via diffusion (extracellular to periplasm) | L-Serine [extracellular space] <-> L-Serine [periplasm] | several | - | - | -
Sulfite transport via diffusion (extracellular to periplasm) | Sulfite [extracellular space] <-> Sulfite [periplasm] | several | - | WP_041058635.1 | -
Sulfate transport via diffusion (extracellular to periplasm) | Sulfate [extracellular space] <-> Sulfate [periplasm] | several | - | WP_041058635.1 | -
Sucrose transport transport via diffusion (extracellular to periplasm) | Sucrose [extracellular space] <-> Sucrose [periplasm] | several | - | - | -
Sulfoaceate transport via diffusion (extracellular to periplasm) | Sulfoacetate [extracellular space] <-> Sulfoacetate [periplasm] | several | - | WP_041058635.1 | -
Taurine transport via diffusion (extracellular to periplasm) | Taurine [extracellular space] <-> Taurine [periplasm] | several | - | WP_041058635.1 | -
L-threonine transport via diffusion (extracellular to periplasm) | L-Threonine [extracellular space] <-> L-Threonine [periplasm] | several | - | - | -
Thiosulfate transport via diffusion (extracellular to periplasm) | Thiosulfate [extracellular space] <-> Thiosulfate [periplasm] | several | - | WP_041058635.1 | -
L-valine transport via diffusion (extracellular to periplasm) | L-Valine [extracellular space] <-> L-Valine [periplasm] | several | - | WP_041058635.1 | -
Zinc (Zn+2) transport via diffusion (extracellular to periplasm) | Zinc [extracellular space] <-> Zinc [periplasm] | several | - | WP_041058635.1 | -